Ether lipid metabolism - Neisseria zoodegmatis
KEGG pathway nzo00565
Organism: Neisseria zoodegmatis (Prokaryotes > Bacteria > Betaproteobacteria > Neisseria)
The steps and any description are KEGG's general ones. This genome's genes are matched to them by orthology.
Class: Metabolism > Lipid metabolism

Reactions:
- O-1-Alk-1-enyl-2-acyl-sn-glycero-3-phosphoethanolamine => 1-(1-Alkenyl)-sn-glycero-3-phosphoethanolamine. O-1-Alk-1-enyl-2-acyl-sn-glycero-3-phosphoethanolamine + H2O <=> 1-(1-Alkenyl)-sn-glycero-3-phosphoethanolamine + Carboxylate (R07379, EC 3.1.1.4). Catalysed by phospholipase A1/A2: SAMEA4504057_0745.
- 1-Radyl-2-acyl-sn-glycero-3-phosphocholine => 1-Organyl-2-lyso-sn-glycero-3-phosphocholine. 1-Radyl-2-acyl-sn-glycero-3-phosphocholine + H2O <=> 1-Organyl-2-lyso-sn-glycero-3-phosphocholine + Carboxylate (R07387, EC 3.1.1.4). Catalysed by phospholipase A1/A2: SAMEA4504057_0745.
